Organism: Equus caballus

Receptors in cell-cell communication lists:
ACVR1: listed by ConnectomeDB2025; inferred from the human pair; PMID 12419820
ACVR2A: listed by ConnectomeDB2025; inferred from the human pair; PMID 12419820
BMPR1A: listed by ConnectomeDB2025; inferred from the human pair; PMID 12419820
BMPR1B: listed by ConnectomeDB2025; inferred from the human pair; PMID 12419820, 22294741
BMPR2: listed by ConnectomeDB2025; inferred from the human pair; PMID 12419820, 22294741, 35643319

Ligand: BMP15